Isopentenyl diphosphate biosynthesis via mevalonate pathway in Tetrapisispora phaffii CBS 4417

Class: Isoprenoid biosynthesis. Proteins placed by automatic annotation (unreviewed entries).

Sub-pathway: isopentenyl diphosphate from (R)-mevalonate
Step 1 of 3: mevalonate kinase (EC 2.7.1.36). Genes: TPHA0G00700 (TPHA_0G00700, G8BVH8)
  (R)-mevalonate + ATP = (R)-5-phosphomevalonate + ADP + H(+) [RHEA:17065]
Step 2 of 3: phosphomevalonate kinase (EC 2.7.4.2). Genes: TPHA0G00580 (TPHA_0G00580, G8BVG6)
  (R)-5-phosphomevalonate + ATP = (R)-5-diphosphomevalonate + ADP [RHEA:16341]
Step 3 of 3: diphosphomevalonate decarboxylase (EC 4.1.1.33). Genes: TPHA0M01990 (TPHA_0M01990, G8C0Q9)
  (R)-5-diphosphomevalonate + ATP = isopentenyl diphosphate + ADP + CO2 + phosphate [RHEA:23732]
